Organism: Eragrostis curvula
Source: MapMan bin assignment (PLAZA 5.0)

Genes assigned to this bin (1):
- EJB05_07487

MapMan bin: Lipid metabolism > lipid A biosynthesis > UDP-3-O-acyl N-acetylglucosamine deacetylase (LpxC)
Identifier: 5.6.2
Parent bin: Lipid metabolism > lipid A biosynthesis
